Transport in Hallella seregens ATCC 51272
Subsystem of 1336250.3 (emmamglass/ProbioticsAndWomensHealth), a genome-scale metabolic model of Hallella seregens ATCC 51272. It holds 46 reactions.
The model file names no subsystems; reactions are grouped by the subsystem or pathway that their identifiers have in BiGG, VMH, KEGG or MetaCyc, so a group may be only a fragment of its pathway.

- Tetrathionate [extracellular] + methymenaquinol 7 [extracellular] ⇌ methylmenaquinone 7 [cytosol] + 2 H2S2O3 [cytosol]. Tetrathionate Reductase, no gene assigned.
- Sulfite [extracellular] + 3 methymenaquinol 7 [extracellular] ⇌ 3 H2O [cytosol] + H2S [cytosol] + 3 methylmenaquinone 7 [cytosol]. Sulfite Reductase (methylmenaquinone), no gene assigned.
- PAN [extracellular] ⇌ PAN [cytosol]. Pantothenate transport via diffusion (extracellular to periplasm), no gene assigned.
- 2 NADPH [cytosol] + O2 [cytosol] + 14 H+ [cytosol] → 2 H2O [extracellular] + 12 H+ [extracellular] + 2 NADP [cytosol]. Light_rxn_1, no gene assigned.
- L-Glutamate [extracellular] + L-Proline [extracellular] ⇌ L-Glutamate [cytosol] + L-Proline [cytosol]. -, no gene assigned.
- 2 L-Methionine [extracellular] + 2 H+ [extracellular] ⇌ 2 L-Methionine [cytosol] + 2 H+ [cytosol]. Cotransport of L-methionine and H+, no gene assigned.
- Co2+ [extracellular] + H2O [extracellular] + ATP [cytosol] ⇌ ADP [cytosol] + Phosphate [cytosol] + H+ [cytosol] + Co2+ [cytosol]. Rxnbwi-115367.Ce, no gene assigned.
- BIOT [extracellular] + H2O [extracellular] + ATP [cytosol] → ADP [cytosol] + Phosphate [cytosol] + H+ [cytosol] + BIOT [cytosol]. Biotin ABC transporter, no gene assigned.
- D-Fructose [extracellular] + Phosphoenolpyruvate [cytosol] → Pyruvate [cytosol] + D-fructose-1-phosphate [cytosol]. D-fructose transport via PEP:Pyr PTS (periplasm), no gene assigned.
- Oxaloacetate [extracellular] + H+ [extracellular] + 2 Na+ [extracellular] ⇌ CO2 [cytosol] + Pyruvate [cytosol] + 2 Na+ [cytosol]. Oxaloacetate Decarboxylase (na pump), no gene assigned.
- Mg [extracellular] ⇌ Mg [cytosol]. magnesium transport in/out via permease (no H+) (EC 1.A.35.-.-), no gene assigned.
- 2 Phosphate [extracellular] + D-mannose-6-phosphate [extracellular] ⇌ 2 Phosphate [cytosol] + D-mannose-6-phosphate [cytosol]. Mannose-6-phosphate transport via phosphate antiport (periplasm), no gene assigned.
- D-mannose-6-phosphate [extracellular] + H+ [extracellular] ⇌ H+ [cytosol] + D-mannose-6-phosphate [cytosol]. MAN6P transport in/out via proton symport, no gene assigned.
- H2O [extracellular] + ATP [cytosol] + Ca2+ [extracellular] ⇌ Ca2+ [cytosol] + ADP [cytosol] + Phosphate [cytosol] + H+ [cytosol]. calcium efflux  via ABC system (EC 3.6.3.-, 3.6.3.8, 7.2.2.h), no gene assigned.
- Phosphoenolpyruvate [cytosol] + D-Fructose [extracellular] → Pyruvate [cytosol] + D-fructose-6-phosphate [cytosol]. Fructose transport via PEP:Pyr PTS (f6p generating) (periplasm), no gene assigned.
- D-Ribose [extracellular] + H2O [extracellular] + ATP [cytosol] → ADP [cytosol] + Phosphate [cytosol] + H+ [cytosol] + D-Ribose [cytosol]. Monosaccharide-Transporting Atpase (EC 3.6.3.17), no gene assigned.
- 2 L-Leucine [extracellular] + 2 H+ [extracellular] ⇌ 2 H+ [cytosol] + 2 L-Leucine [cytosol]. Cotransport of L-leucine and H+, no gene assigned.
- 2 Cl- [extracellular] + H+ [extracellular] ⇌ H+ [cytosol] + 2 Cl- [cytosol]. Chloride/Proton Antiport, no gene assigned.
- Sulfite [extracellular] + H+ [extracellular] ⇌ H+ [cytosol] + Sulfite [cytosol]. sulfate transport exchange via proton symport, no gene assigned.
- L-Tyrosine [extracellular] + H2O [extracellular] + ATP [cytosol] → ADP [cytosol] + Phosphate [cytosol] + H+ [cytosol] + L-Tyrosine [cytosol]. ATP phosphohydrolase (polar-amino-acid-importing) (EC 3.6.3.21), no gene assigned.
- 2 L-Phenylalanine [extracellular] + 2 H+ [extracellular] ⇌ 2 L-Phenylalanine [cytosol] + 2 H+ [cytosol]. Cotransport of L-phenylalanine and H+, no gene assigned.
- Thiamin [extracellular] + H2O [extracellular] + ATP [cytosol] → ADP [cytosol] + Phosphate [cytosol] + H+ [cytosol] + Thiamin [cytosol]. Thiamine Transport Via Abc System (EC 7.6.2.p), no gene assigned.
- Folate [extracellular] ⇌ Folate [cytosol]. Folate Transport (Plasma Membrane), no gene assigned.
- D-Fructose [extracellular] ⇌ D-Fructose [cytosol]. D-fructose transport via diffusion (extracellular to periplasm), no gene assigned.
- Pyridoxol [extracellular] ⇌ Pyridoxol [cytosol]. Vitamin B6 Transport (Plasma Membrane), no gene assigned.
- Citrate [extracellular] + Oxaloacetate [extracellular] + H+ [extracellular] ⇌ Oxaloacetate [cytosol] + H+ [cytosol] + Citrate [cytosol]. JM_Cre_733, no gene assigned.
- Deoxycytidine [extracellular] ⇌ Deoxycytidine [cytosol]. deoxycytidine transport via diffusion (extracellular to periplasm), no gene assigned.
- Mn2+ [extracellular] + H2O [extracellular] + ATP [cytosol] ⇌ Mn2+ [cytosol] + ADP [cytosol] + Phosphate [cytosol] + H+ [cytosol]. Abc-Type Manganese Permease Complex (EC 3.6.3.35, 3.A.1.15.-, 7.2.2.c), no gene assigned.
- L-Tryptophan [extracellular] ⇌ L-Tryptophan [cytosol]. tryptophan uptake, no gene assigned.
- Riboflavin [extracellular] ⇌ Riboflavin [cytosol]. Riboflavin permease, no gene assigned.
- 2 L-Alanine [extracellular] + 2 H+ [extracellular] ⇌ 2 L-Alanine [cytosol] + 2 H+ [cytosol]. Cotransport of L-alanine and H+, no gene assigned.
- Citrulline [extracellular] ⇌ Citrulline [cytosol]. TRANS-RXN-227.cm, no gene assigned.
- L-Valine [extracellular] ⇌ L-Valine [cytosol]. Trans-Rxnbwi-115362.Ce.Maizeexp.Val_Val, no gene assigned.
- Deoxyadenosine [extracellular] ⇌ Deoxyadenosine [cytosol]. deoxyadenosine transport via diffusion (extracellular to periplasm), no gene assigned.
- Thyminose [extracellular] + H2O [extracellular] + ATP [cytosol] → ADP [cytosol] + Phosphate [cytosol] + H+ [cytosol] + Thyminose [cytosol]. Monosaccharide-Transporting Atpase (EC 3.6.3.17), no gene assigned.
- Thyminose [extracellular] ⇌ Thyminose [cytosol]. Trans-Rxnavi-26433.Ce.Brachyexp.2-Deoxyribose_2-Deoxyribose, no gene assigned.
- 2 H+ [extracellular] + 2 L-Histidine [extracellular] ⇌ 2 H+ [cytosol] + 2 L-Histidine [cytosol]. Cotransport of L-histidine and H+, no gene assigned.
- L-Aspartate [extracellular] + 2 H+ [extracellular] ⇌ L-Aspartate [cytosol] + 2 H+ [cytosol]. Aspartate transport via proton symport (2 H) (periplasm), no gene assigned.
- L-Lysine [extracellular] + H+ [extracellular] ⇌ L-Lysine [cytosol] + H+ [cytosol]. L-Lysine Transport Out Via Proton Antiport Reversible, no gene assigned.
- H+ [extracellular] + L-Asparagine [extracellular] ⇌ H+ [cytosol] + L-Asparagine [cytosol]. Trans-Rxnbwi-115637.Ce.Maizeexp.Asn_Asn, no gene assigned.
- L-Arginine [extracellular] + L-Glutamine [extracellular] ⇌ L-Arginine [cytosol] + L-Glutamine [cytosol]. sodium independent glutamine/arginine exchange, no gene assigned.
- 2 L-Serine [extracellular] + 2 H+ [extracellular] ⇌ 2 L-Serine [cytosol] + 2 H+ [cytosol]. Cotransport of L-serine and H+, no gene assigned.
- 2 H+ [extracellular] + 2 L-Cysteine [extracellular] ⇌ 2 H+ [cytosol] + 2 L-Cysteine [cytosol]. Cotransport of L-cysteine and H+, no gene assigned.
- L-Isoleucine [extracellular] ⇌ L-Isoleucine [cytosol]. L-isoleucine transport via diffusion (extracellular to periplasm), no gene assigned.
- 2 Glycine [extracellular] + 2 H+ [extracellular] ⇌ 2 Glycine [cytosol] + 2 H+ [cytosol]. Cotransport of L-glycine and H+, no gene assigned.
- H+ [extracellular] + L-Threonine [extracellular] ⇌ H+ [cytosol] + L-Threonine [cytosol]. Trans-Rxnbwi-115637.Ce.Maizeexp.Thr_Thr, no gene assigned.